Carbohydrate-active enzymes of one genome, by CAZy family (locus or protein name [GenBank protein]).
Glycoside Hydrolases (GH) in 9 proteins; GlycosylTransferases (GT) in 30 proteins; Polysaccharide Lyases (PL) in 1 proteins; Carbohydrate Esterases (CE) in 2 proteins; Carbohydrate-Binding Modules (CBM) in 2 proteins

GH1 (1): E2C04_03800 [QCC76554.1]
GH6 (1): E2C04_14270 [QCC78058.1]
GH16 (2): E2C04_15505 [QCC78240.1]; E2C04_15510 [QCC78241.1]
GH23 (1): E2C04_14970 [QCC78165.1]
GH65 (1): E2C04_15960 [QCC78314.1]
GH178 (1): E2C04_08585 [QCC77244.1]
GH184 (2): E2C04_04565 [QCC76668.1]; E2C04_16685 (fragment) [QCC78421.1]
GT1 (3): E2C04_04735 [QCC76697.1]; E2C04_16780 [QCC78437.1]; E2C04_04730 [QCC78624.1]
GT2 (12): E2C04_12850 [QCC77847.1]; E2C04_09150 [QCC78708.1]; E2C04_01235 (fragment) [QCC76165.1]; E2C04_06130 [QCC76903.1]; E2C04_12040 [QCC77728.1]; E2C04_03850 [QCC76561.1]; E2C04_02775 [QCC76405.1]; E2C04_15800 [QCC78288.1]; E2C04_06650 [QCC76975.1]; E2C04_01230 (fragment) [QCC76164.1]; E2C04_12915 [QCC77858.1]; E2C04_10805 [QCC77541.1]
GT4 (6): E2C04_07245 [QCC77061.1]; E2C04_11415 [QCC77627.1]; E2C04_02740 [QCC76399.1]; E2C04_02785 [QCC76407.1]; E2C04_03755 [QCC76549.1]; E2C04_10790 [QCC77539.1]
GT28 (1): E2C04_06980 (MurG) [QCC77023.1]
GT39 (1): E2C04_14595 [QCC78784.1]
GT51 (2): E2C04_17365 [QCC78527.1]; E2C04_16455 [QCC78809.1]
GT81 (1): E2C04_02890 [QCC76421.1]
GT119 (3): E2C04_06975 (FtsW) [QCC77022.1]; E2C04_05545 (RodA) [QCC76812.1]; E2C04_00125 [QCC75993.1]
GTnc (1): E2C04_01225 [QCC76163.1]
PLnc (1): E2C04_02095 [QCC76303.1]
CE14 (2): E2C04_04515 (MshB) [QCC76659.1]; E2C04_04105 (McA) [QCC76602.1]
CBM50+CBM50 (2): E2C04_09900 [QCC77417.1]; E2C04_00205 [QCC76004.1]

Name of this entry: Nocardioides daphniae JCM 16608.